Organism: Marinobacter maroccanus. Proteins placed by automatic annotation (unreviewed entries).

Member: cytochrome-c oxidase (EC 7.1.1.9). Genes: ccoN (KEHDKFFH_07740, A0A2S5ZB15), ctaD (KEHDKFFH_05535, A0A2S5ZDD8)
  4 Fe(II)-[cytochrome c] + O2 + 8 H(+)(in) = 4 Fe(III)-[cytochrome c] + 2 H2O + 4 H(+)(out) [RHEA:11436]
Other members. Genes: ccoP (KEHDKFFH_07725, A0A2S5ZBJ4)

Pathway: oxidative phosphorylation (energy metabolism) in Marinobacter maroccanus.
